acyl-[acyl-carrier protein] thioesterase pathway

Organism: Carica papaya
Source: PapayaCyc enzyme list, placed on PMN pathways by enzyme name (computationally predicted pathway/genome database)

Reaction steps:
1. an acyl-[acyl-carrier protein] + H2O => a fatty acid + a soluble [acyl-carrier protein] + H+ (EC 3.1.2.14; RXN-7902)
   enzyme: acyl-[acp] thioesterase, encoded by EVM.TU.SUPERCONTIG_86.64, EVM.TU.SUPERCONTIG_65.43, EVM.TU.SUPERCONTIG_65.42

Genes (3): EVM.TU.SUPERCONTIG_86.64, EVM.TU.SUPERCONTIG_65.43, EVM.TU.SUPERCONTIG_65.42

Identifier: PWY-5142
Synonyms: acyl-ACP thioesterase pathway; acyl-[acp] thioesterase pathway
Pathway class: Fatty Acid and Lipid Biosynthesis
Linked pathways: a fatty acid -> long-chain fatty acid activation
Evidence in the reference record: computational

Summary (from the reference record of this pathway):
Acyl-ACP thioesterase releases free fatty acids from Acyl-ACPs, synthesized from de novo fatty acid biosynthesis (see fatty acid elongation -- saturated). The reaction terminates fatty acid biosynthesis. In plants, fatty acid biosynthesis occurs in the plastid and thus requires plastid-localized acyl-ACP thioesterases. The main products of acyl-ACP thioesterase are oleate (C18:0) and to a lesser extent palmitate (C16:0) in the vegetative tissues of all plants. The released free fatty acids are re-esterified to coenzyme A in the plastid envelope and exported out of plastid. There are two isoforms of acyl-ACP thioesterase, FatA and FatB. Substrate specificity of these isoforms determines the chain length and level of saturated fatty acids in plants. The highest activity of FatA is with C18:1-ACP. FatA has very low activities towards other acyl-ACPs when compared with C18:1-ACP. FatB has highest activity with C16:0-ACP. It also has significant high activity with C18:1-ACP, followed by C18:0-ACP and C16:1-ACP. Kinetics studies of FatA and FatB indicate that their substrate specificities with different acyl-ACPs came from the Kcat values, rather than from Km. Km values of the two isoforms with different substrates are similar, in the micromolar order. Domain swapping of FatA and FatB indicates the N-terminus of the isoforms determines their substrate specificities[PMID 12061798]. For those plants which predominantly accumulate medium-chain length saturated fatty acids in seeds, they evolved with specialized FatB and/or FatA thioesterases[PMID 11337402]. For example, laurate (12:0) is the predominant seed oil in coconut. Correspondingly, the medium-chain specific acyl-ACP thioesterase activity was detected in coconut seeds.
